# Pinene, camphor and geraniol degradation - Microbacterium oryzae
KEGG pathway moj00907
Organism: Microbacterium oryzae (Prokaryotes > Bacteria > Actinomycetota > Microbacterium)
Projected from a reference pathway through KEGG orthologs, so not all of it need apply to this organism.
Class: Metabolism > Metabolism of terpenoids and polyketides

Reactions
7-Methyl-3-oxo-6-octenoyl-CoA => 5-Methylhex-4-enoyl-CoA. 7-Methyl-3-oxo-6-octenoyl-CoA + CoA <=> 5-Methylhex-4-enoyl-CoA + Acetyl-CoA (R08091, EC 2.3.1.16). Catalysed by acetyl-CoA acyltransferase: D7D94_02175.
5-Methyl-3-oxo-4-hexenoyl-CoA => 3-Methylcrotonyl-CoA. 5-Methyl-3-oxo-4-hexenoyl-CoA + CoA <=> 3-Methylcrotonyl-CoA + Acetyl-CoA (R08095, EC 2.3.1.16). Catalysed by acetyl-CoA acyltransferase: D7D94_02175.
Links (R)-(+)-Citronellal and Citronellate. (R)-(+)-Citronellal + NAD+ + H2O <=> Citronellate + NADH + H+ (R08087, EC 1.2.1.-). Catalysed by citronellol/citronellal dehydrogenase: D7D94_12155.
Links (S)-(-)-Citronellal and Citronellate. (S)-(-)-Citronellal + NAD+ + H2O <=> Citronellate + NADH + H+ (R08096, EC 1.2.1.-). Catalysed by citronellol/citronellal dehydrogenase: D7D94_12155.
Links beta-Citronellol and (R)-(+)-Citronellal. beta-Citronellol + NAD+ <=> (R)-(+)-Citronellal + NADH + H+ (R10125, EC 1.1.1.-). Catalysed by citronellol/citronellal dehydrogenase: D7D94_12155.
Links (-)-Citronellol and (S)-(-)-Citronellal. (-)-Citronellol + NAD+ <=> (S)-(-)-Citronellal + NADH + H+ (R10126, EC 1.1.1.-). Catalysed by citronellol/citronellal dehydrogenase: D7D94_12155.
